# Polycomb repressive complex - Myotis lucifugus (little brown bat)
KEGG pathway mlf03083
Organism: Myotis lucifugus (little brown bat) (Eukaryotes > Animals > Mammals > Chiroptera)
Derived from the reference map by orthology, which does not show that the pathway is active here.
Class: Genetic Information Processing > Chromosome

[Genes]
- SKP1 (102432509): S-phase kinase-associated protein 1 [K03094]
- CSNK2B (102431539): casein kinase II subunit beta [K03115]
- MAX (102422986): protein max isoform X1 [K04453]
- CREBBP (102424403): CREB-binding protein isoform X4 [K04498; EC 2.3.1.48]
- EP300 (102430864): histone acetyltransferase p300 isoform X2 [K04498; EC 2.3.1.48]
- TFDP1 (102430881): transcription factor Dp-1 [K04683]
- HDAC2 (102425617): histone deacetylase 2 isoform X1 [K06067; EC 3.5.1.98]
- HDAC1 (102428494): histone deacetylase 1 isoform X1 [K06067; EC 3.5.1.98]
- 102419305: ubiquitin-conjugating enzyme E2 D3 [K06689; EC 2.3.2.23]
- UBE2D1 (102422710): ubiquitin-conjugating enzyme E2 D1 isoform X2 [K06689; EC 2.3.2.23]
- UBE2D2 (102432187): ubiquitin-conjugating enzyme E2 D2 isoform X1 [K06689; EC 2.3.2.23]
- UBE2D4 (102433341): ubiquitin-conjugating enzyme E2 D4 isoform X1 [K06689; EC 2.3.2.23]
- UBE2D3 (102436579): ubiquitin-conjugating enzyme E2 D3 isoform X4 [K06689; EC 2.3.2.23]
- BAP1 (102421577): ubiquitin carboxyl-terminal hydrolase BAP1 isoform X3 [K08588; EC 3.4.19.12]
- YY1 (102417461): transcriptional repressor protein YY1 [K09201]
- E2F6 (102429342): transcription factor E2F6 [K09390]
- FOXK2 (102424065): forkhead box protein K2 isoform X1 [K09404]
- FOXK1 (102441201): forkhead box protein K1 [K09404]
- OGT (102435478): UDP-N-acetylglucosamine--peptide N-acetylglucosaminyltransferase 110 kDa subunit isoform X1 [K09667; EC 2.4.1.255]
- KDM2B (102419266): lysine-specific demethylase 2B isoform X4 [K10276; EC 1.14.11.27]
- KDM2A (102433104): lysine-specific demethylase 2A isoform X1 [K10276; EC 1.14.11.27]
- 102439028: lysine-specific demethylase 2B-like [K10276; EC 1.14.11.27]
- RING1 (102417256): E3 ubiquitin-protein ligase RING1 [K10695; EC 2.3.2.27]
- RNF2 (102420230): E3 ubiquitin-protein ligase RING2 [K10695; EC 2.3.2.27]
- RBBP4 (102425158): histone-binding protein RBBP4 isoform X1 [K10752]
- EZH2 (102418971): histone-lysine N-methyltransferase EZH2 isoform X4 [K11430; EC 2.1.1.356]
- CBX2 (102437991): chromobox protein homolog 2 [K11451]
- CBX4 (102441930): LOW QUALITY PROTEIN: E3 SUMO-protein ligase CBX4 [K11452; EC 2.3.2.-]
- CBX6 (102437377): chromobox protein homolog 6 [K11453]
- CBX7 (102435923): chromobox protein homolog 7 [K11454]
- CBX8 (102437688): chromobox protein homolog 8 [K11455]
- PHC1 (102442310): polyhomeotic-like protein 1 isoform X3 [K11456]
- PHC2 (102418161): LOW QUALITY PROTEIN: polyhomeotic-like protein 2 [K11457]
- PHC3 (102420009): polyhomeotic-like protein 3 isoform X1 [K11458]
- BMI1 (102418261): polycomb complex protein BMI-1 [K11459]
- PCGF2 (102431194): polycomb group RING finger protein 2 isoform X1 [K11460]
- SCMH1 (102432292): polycomb protein SCMH1 isoform X1 [K11461]
- EED (102419835): polycomb protein EED [K11462]
- SUZ12 (102437331): polycomb protein SUZ12 isoform X2 [K11463]
- SCML1 (102440169): sex comb on midleg-like protein 1 isoform X1 [K11464]
- SCML2 (102438911): LOW QUALITY PROTEIN: sex comb on midleg-like protein 2 [K11465]
- PHF1 (102434991): PHD finger protein 1 isoform X4 [K11467]
- 102431444: YY1-associated factor 2 [K11468]
- 102435898: LOW QUALITY PROTEIN: RING1 and YY1-binding protein [K11469]
- PCGF6 (102421188): polycomb group RING finger protein 6 isoform X1 [K11470]
- ASXL1 (102419387): putative Polycomb group protein ASXL1 isoform X2 [K11471]
- ASXL2 (102422141): putative Polycomb group protein ASXL2 [K11471]
- ASXL3 (102437712): putative Polycomb group protein ASXL3 [K11471]
- JARID2 (102419515): protein Jumonji [K11478]
- AURKB (102437337): aurora kinase B isoform X1 [K11479; EC 2.7.11.1]
- MTF2 (102440914): metal-response element-binding transcription factor 2 isoform X1 [K11485]
- PHF19 (102441525): PHD finger protein 19 isoform X1 [K11486]
- PCGF1 (102430537): polycomb group RING finger protein 1 [K11487]
- PCGF5 (102421269): polycomb group RING finger protein 5 isoform X1 [K11489]
- CBX3 (102422767): chromobox protein homolog 3 isoform X1 [K11586]
- RBBP7 (102441921): histone-binding protein RBBP7 isoform X1 [K11659]
- DCAF7 (102417297): DDB1- and CUL4-associated factor 7 [K11805]
- USP7 (102438206): ubiquitin carboxyl-terminal hydrolase 7 [K11838; EC 3.4.19.12]
- USP45 (102424321): ubiquitin carboxyl-terminal hydrolase 45 isoform X1 [K11844; EC 3.4.19.12]
- 102431625: ubiquitin carboxyl-terminal hydrolase 16-like [K11844; EC 3.4.19.12]
- USP16 (102436433): ubiquitin carboxyl-terminal hydrolase 16 isoform X1 [K11844; EC 3.4.19.12]
- TEX10 (102429315): testis-expressed protein 10 [K14827]
- WDR5 (102432205): WD repeat-containing protein 5 [K14963]
- WDR5B (102438822): WD repeat-containing protein 5B [K14963]
- HCFC1 (102419378): host cell factor 1 isoform X1 [K14966]
- EZH1 (102417096): histone-lysine N-methyltransferase EZH1 isoform X1 [K17451; EC 2.1.1.356]
- AEBP2 (102442561): zinc finger protein AEBP2 [K17452]
- AUTS2 (102428461): autism susceptibility gene 2 protein [K23214]
- BCOR (102426502): LOW QUALITY PROTEIN: BCL-6 corepressor [K23215]
- MBD5 (102438987): methyl-CpG-binding domain protein 5 isoform X1 [K23219]
- MGA (102416982): MAX gene-associated protein isoform X1 [K23399]
- BCORL1 (102427897): BCL-6 corepressor-like protein 1 isoform X1 [K26199]
- FBRS (102438269): probable fibrosin-1 [K26253]
- 102433572: serine-rich adhesin for platelets isoform X1 [K26260]
- SFMBT1 (102431268): LOW QUALITY PROTEIN: scm-like with four MBT domains protein 1 [K26269]
- SFMBT2 (102441197): scm-like with four MBT domains protein 2 isoform X1 [K26269]
